Organism: Octadecabacter temperatus. Proteins placed by automatic annotation (unreviewed entries).

Sub-pathway: glutathione from L-cysteine and L-glutamate
Step 2 of 2: glutathione synthase (EC 6.3.2.3). Genes: gshB (OSB_05200, A0A0K0Y2B8)
  gamma-L-glutamyl-L-cysteine + glycine + ATP = glutathione + ADP + phosphate + H(+) [RHEA:13557]

Pathway: glutathione biosynthesis (sulfur metabolism) in Octadecabacter temperatus.
